7,8-dihydroneopterin triphosphate biosynthesis in Botrytis hyacinthi

Class: Cofactor biosynthesis. Proteins placed by automatic annotation (unreviewed entries).

Other members. Genes: BHYA_0002g01040 (A0A4Z1H498)
